Organism: Oceanicola granulosus HTCC2516. Proteins placed by automatic annotation (unreviewed entries).

Sub-pathway: L-seryl-tRNA(Sec) from L-serine and tRNA(Sec)
Step 1 of 1: serine--tRNA ligase (EC 6.1.1.11). Genes: serS (OG2516_04331, Q2CA53)
  tRNA(Ser) + L-serine + ATP = L-seryl-tRNA(Ser) + AMP + diphosphate + H(+) [RHEA:12292]
  tRNA(Sec) + L-serine + ATP = L-seryl-tRNA(Sec) + AMP + diphosphate + H(+) [RHEA:42580]

Pathway: selenocysteinyl-tRNA(Sec) biosynthesis (aminoacyl-trna biosynthesis) in Oceanicola granulosus HTCC2516.
